Pentose and glucuronate interconversions in Pasteurella canis
Subsystem of 753.27 (emmamglass/PATHGENN), a genome-scale metabolic model of Pasteurella canis. It holds 12 reactions and 11 genes.
The model file names no subsystems; reactions are grouped by the subsystem or pathway that their identifiers have in BiGG, VMH, KEGG or MetaCyc, so a group may be only a fragment of its pathway.
Gene identifiers with a prefix, such as lpl:lp_3556, appear to be sequence matches in KEGG and can belong to other species.

- alpha-D-Ribulose + ATP <-> D-Ribulose5-phosphate + ADP + H+ in the cytosol. ATP:D-ribulose 5-phosphotransferase (EC 2.7.1.16), encoded by lpl:lp_3556.
- L-Ribulose + ATP <-> L-ribulose-5-phosphate + ADP + H+ in the cytosol. ATP:L-ribulose 5-phosphotransferase (EC 2.7.1.16), encoded by lpl:lp_3556.
- L-ribulose-5-phosphate <-> L-Xylulose 5-phosphate in the cytosol. Ribulose Phosphate 3 Epimerase (EC 5.-.-.-, 5.1.3.1, 5.1.3.22), encoded by lua:D4A81_11870 or hsm:HSM_1239.
- L-Lyxulose + ATP <-> L-Xylulose 5-phosphate + ADP + H+ in the cytosol. ATP:L-xylulose 5-phosphotransferase (EC 2.7.1.53), encoded by hsm:HSM_1237.
- L-ribulose-5-phosphate <-> D-Xylulose5-phosphate in the cytosol. L-ribulose-5-phosphate 4-epimerase (EC 5.1.3.4), encoded by hso:HS_0773.
- D-Lyxulose + ATP <-> ADP + H+ + D-Xylulose5-phosphate in the cytosol. Xylulokinase (EC 2.7.1.17), encoded by pdag:4362423_01918 or hsc:HVS_02405.
- UTP + Glucose-1-phosphate <-> UDP-glucose + PPi in the cytosol. GALU (EC 2.7.7.9), encoded by pmv:PMCN06_1954.
- 3-Dehydro-L-gulonate + NAD <-> 2,3-Dioxo-L-gulonate + NADH + H+ in the cytosol. 3-Dehydro-L-gulonate:NAD+ 2-oxidoreductase (EC 1.1.1.130), encoded by pdag:4362423_01625.
- NADP + 3-Dehydro-L-gulonate <-> NADPH + H+ + 2,3-Dioxo-L-gulonate in the cytosol. 3-Dehydro-L-gulonate:NADP+ 2-oxidoreductase (EC 1.1.1.130), encoded by pdag:4362423_01625.
- ATP + 3-Dehydro-L-gulonate <-> ADP + H+ + 3-keto-L-gulonate-6-phosphate in the cytosol. ATP:3-dehydro-L-gulonate 6-phosphotransferase (EC 2.7.1.53), encoded by hsm:HSM_1237.
- 3-keto-L-gulonate-6-phosphate + H+ -> CO2 + L-Xylulose 5-phosphate in the cytosol. 3-dehydro-L-gulonate-6-phosphate carboxy-lyase (EC 4.1.1.85), encoded by pmu:PM1246.
- D-Lyxulose <-> alpha-D-Lyxose in the cytosol. D-Lyxose aldose-ketose-isomerase (EC 5.3.1.15), encoded by pdag:4362423_01915.

Genes: lua:D4A81_11870, hsm:HSM_1239, lpl:lp_3556, pmv:PMCN06_1954, pdag:4362423_01918, hsc:HVS_02405, pmu:PM1246, pdag:4362423_01625, hsm:HSM_1237, hso:HS_0773, pdag:4362423_01915